Menaquinone biosynthesis in Glutamicibacter creatinolyticus

Class: Quinol/quinone metabolism. Proteins placed by automatic annotation (unreviewed entries).

Sub-pathway: menaquinol from 1,4-dihydroxy-2-naphthoate
Step 1 of 2: 1,4-dihydroxy-2-naphthoate polyprenyltransferase (EC 2.5.1.74). Genes: menA (GcLGCM259_2195, A0A5B7WX47)
  an all-trans-polyprenyl diphosphate + 1,4-dihydroxy-2-naphthoate + H(+) = a 2-demethylmenaquinol + CO2 + diphosphate [RHEA:26478]
Step 2 of 2: demethylmenaquinone methyltransferase (EC 2.1.1.163). Genes: menG (GcLGCM259_0122, A0A5B7WPA3)
  a 2-demethylmenaquinol + S-adenosyl-L-methionine = a menaquinol + S-adenosyl-L-homocysteine + H(+) [RHEA:42640]

Not placed at a step:
Member: o-succinylbenzoate synthase (EC 4.2.1.113). Genes: menC (GcLGCM259_2163, A0A5B7WXN6)
  (1R,6R)-6-hydroxy-2-succinyl-cyclohexa-2,4-diene-1-carboxylate = 2-succinylbenzoate + H2O [RHEA:10196]
Member: 2-succinyl-5-enolpyruvyl-6-hydroxy-3-cyclohexene-1-carboxylic-acid synthase (EC 2.2.1.9). Genes: menD (GcLGCM259_2161, A0A5B7WUW1)
  isochorismate + 2-oxoglutarate + H(+) = 5-enolpyruvoyl-6-hydroxy-2-succinyl-cyclohex-3-ene-1-carboxylate + CO2 [RHEA:25593]
Member: 1,4-dihydroxy-2-naphthoyl-CoA synthase (EC 4.1.3.36). Genes: menB (GcLGCM259_2193, A0A5B7WXR4)
  2-succinylbenzoyl-CoA + H(+) = 1,4-dihydroxy-2-naphthoyl-CoA + H2O [RHEA:26562]
